Murein Biosynthesis in Marinagarivorans algicola Z1
Subsystem of EMBL GEMs Marinagarivorans algicola Z1, a genome-scale metabolic model of Marinagarivorans algicola Z1. It holds 12 reactions and 6 genes.
The model file names no subsystems; reactions are grouped by the subsystem or pathway that their identifiers have in BiGG, VMH, KEGG or MetaCyc, so a group may be only a fragment of its pathway.

reaction | equation | compartment | EC | gene rule | PMID
Murein D,D-carboxypeptidase (murein5p3p) (periplasm) | H2O + Two linked disacharide pentapeptide and tripeptide murein units (uncrosslinked, middle of chain) -> D-Alanine + Two linked disacharide tetrapeptide and tripeptide murein units (uncrosslinked, middle of chain) | periplasm | 3.4.16.4 | WP_053981869.1 | -
Murein L,D-carboxypeptidase (murein4p3p) (periplasm) | H2O + Two linked disacharide tetrapeptide and tripeptide murein units (uncrosslinked, middle of chain) -> D-Alanine + Two linked disacharide tripeptide murein units (uncrosslinked, middle of chain) | periplasm | 3.4.17.13 | - | -
Murein polymerizing transglycosylase | 2 Undecaprenyl-diphospho-N-acetylmuramoyl-(N-acetylglucosamine)-L-ala-D-glu-meso-2,6-diaminopimeloyl-D-ala-D-ala [cytosol] -> 2 H+ [cytosol] + 2 Undecaprenyl diphosphate [cytosol] + Two linked disacharide pentapeptide murein units (uncrosslinked, middle of chain) [periplasm] | several | - | WP_082354127.1 or WP_082354162.1 or (WP_053979596.1 and WP_082354127.1) or (WP_053979596.1 and WP_082354162.1) | -
Murein crosslinking transpeptidase 1A:(A2pm->D-ala) (periplasm) | Two linked disacharide pentapeptide murein units (uncrosslinked, middle of chain) -> D-Alanine + Two disacharide linked murein units, pentapeptide crosslinked tetrapeptide (A2pm->D-ala) (middle of chain) | periplasm | - | WP_053979268.1 or WP_082354033.1 or WP_082354162.1 | -
Murein D,D-carboxypeptidase (murein5px4p) (periplasm) | H2O + Two disacharide linked murein units, pentapeptide crosslinked tetrapeptide (A2pm->D-ala) (middle of chain) -> D-Alanine + Two disacharide linked murein units, tetrapeptide corsslinked tetrapeptide (A2pm->D-ala) (middle of chain) | periplasm | 3.4.16.4 | WP_053981869.1 | -
Murein crosslinking transpeptidase 1B:(A2pm->A2pm) (periplasm) | Two linked disacharide pentapeptide murein units (uncrosslinked, middle of chain) -> D-Alanyl-D-alanine + Two disacharide linked murein units, pentapeptide corsslinked tripeptide (A2pm->A2pm) (middle of chain) | periplasm | - | WP_082354162.1 | -
Murein D,D-carboxypeptidase (murein5p5p) (periplasm) | H2O + Two linked disacharide pentapeptide murein units (uncrosslinked, middle of chain) -> D-Alanine + Two linked disacharide pentapeptide and tetrapeptide murein units (uncrosslinked, middle of chain) | periplasm | 3.4.16.4 | WP_053981869.1 | -
Murein D,D-carboxypeptidase (murein5p4p) (periplasm) | H2O + Two linked disacharide pentapeptide and tetrapeptide murein units (uncrosslinked, middle of chain) -> D-Alanine + Two linked disacharide tetrapeptide murein units (uncrosslinked, middle of chain) | periplasm | 3.4.16.4 | WP_053981869.1 | -
Murein L,D-carboxypeptidase (murein4p4p) (periplasm) | H2O + Two linked disacharide tetrapeptide murein units (uncrosslinked, middle of chain) -> D-Alanine + Two linked disacharide tetrapeptide and tripeptide murein units (uncrosslinked, middle of chain) | periplasm | 3.4.17.13 | - | -
Murein polymerizing transglycosylase 2 (three linked units) | Undecaprenyl-diphospho-N-acetylmuramoyl-(N-acetylglucosamine)-L-ala-D-glu-meso-2,6-diaminopimeloyl-D-ala-D-ala [cytosol] + Two linked disacharide pentapeptide murein units (uncrosslinked, middle of chain) [periplasm] -> H+ [cytosol] + Undecaprenyl diphosphate [cytosol] + Three linked disacharide pentapeptide murein units (uncrosslinked, middle of chain) [periplasm] | several | - | WP_082354127.1 or WP_082354162.1 or (WP_053979596.1 and WP_082354127.1) or (WP_053979596.1 and WP_082354162.1) | -
Murein crosslinking transpeptidase 1A:(A2pm->D-ala) (periplasm) | Three linked disacharide pentapeptide murein units (uncrosslinked, middle of chain) -> 2 D-Alanine + Three disacharide linked murein units (pentapeptide crosslinked tetrapeptide (A2pm->D-ala) tetrapeptide corsslinked tetrapeptide (A2pm->D-ala)) (middle of chain) | periplasm | - | WP_053979268.1 or WP_082354033.1 or WP_082354162.1 | -
Murein D,D-carboxypeptidase (murein5px4px4p) (periplasm) | H2O + Three disacharide linked murein units (pentapeptide crosslinked tetrapeptide (A2pm->D-ala) tetrapeptide corsslinked tetrapeptide (A2pm->D-ala)) (middle of chain) -> D-Alanine + Three disacharide linked murein units (tetrapeptide crosslinked tetrapeptide (A2pm->D-ala) & tetrapeptide corsslinked tetrapeptide (A2pm->D-ala)) (middle of chain) | periplasm | 3.4.16.4 | WP_053981869.1 | -

Genes: WP_053979268.1, WP_082354033.1, WP_082354162.1, WP_053981869.1, WP_082354127.1, WP_053979596.1